# beta-Lactam resistance - Borrelia turcica
KEGG pathway btur01501
Organism: Borrelia turcica (Prokaryotes > Bacteria > Spirochaetota > Borrelia)
Projected from a reference pathway through KEGG orthologs, so not all of it need apply to this organism.
Class: Human Diseases > Drug resistance: antimicrobial

## Interactions and regulation (reference wiring, genes placed by orthology)
* Key: -> activation, -| inhibition, => induced expression, =| repressed expression, --- binding, -+- dissociation, ..> indirect effect, -/- lost interaction, ... state change.
* beta-Lactam antibiotics -| DB313_03830 [mrcA]; mrdA; DB313_00695 [ftsI]; the complex of DB313_00710 [acrB] + DB313_00715 [acrA] + DB313_00720 [tolC]
* beta-Lactam antibiotics -> DB313_01685 [oppA] group (DB313_01685 [oppA], DB313_01690 [oppA], DB313_01695 [oppA], DB313_01700 [oppA], DB313_01705 [oppB], DB313_01710 [oppC], DB313_01715 [oppD], DB313_01720 [oppF]) (indirect effect)
* DB313_01685 [oppA] group -> DB313_00020 [nagZ]/DB313_03245 [nagZ] (indirect effect)

## Genes
* DB313_00020: beta-N-acetylhexosaminidase [K01207; EC 3.2.1.52]
* DB313_03245: beta-glucosidase [K01207; EC 3.2.1.52]
* DB313_01685: peptide ABC transporter substrate-binding protein [K15580]
* DB313_01690: peptide ABC transporter substrate-binding protein [K15580]
* DB313_01695: peptide ABC transporter substrate-binding protein [K15580]
* DB313_01700: peptide ABC transporter substrate-binding protein [K15580]
* DB313_01705: ABC transporter [K15581]
* DB313_01710: ABC transporter permease [K15582]
* DB313_01715: ABC transporter ATP-binding protein [K15583]
* DB313_01720: dipeptide/oligopeptide/nickel ABC transporter ATP-binding protein [K10823]
* DB313_00715: efflux RND transporter periplasmic adaptor subunit [K03585]
* DB313_00710: AcrB/AcrD/AcrF family protein [K18138]
* DB313_00720: TolC family protein [K12340]
* DB313_03830: penicillin-binding protein [K05366; EC 2.4.99.28, 3.4.16.4]
* mrdA (DB313_03760): penicillin-binding protein 2 [K05515; EC 3.4.16.4]
* DB313_00695: penicillin-binding protein [K03587; EC 3.4.16.4]
